Pathway: Sulfur relay system - Hymenobacter aerilatus
KEGG pathway haei04122
Organism: Hymenobacter aerilatus (Prokaryotes > Bacteria > Bacteroidota > Hymenobacter)
Genes are placed on KEGG's reference pathway by orthology. The organism may not use every step.
Class: Genetic Information Processing > Folding, sorting and degradation

Interactions and regulation (reference wiring, genes placed by orthology)
- Key: -> activation, -| inhibition, => induced expression, =| repressed expression, --- binding, -+- dissociation, ..> indirect effect, -/- lost interaction, ... state change.
- moaD --- moeB
- moaD -> MUN82_16815 [MOCS2B]
- MUN82_15595 [iscS]/MUN82_04095 [iscS] -> moeB

Genes
- MUN82_15595: cysteine desulfurase [K04487; EC 2.8.1.7]
- MUN82_04095: IscS subfamily cysteine desulfurase [K04487; EC 2.8.1.7]
- mnmA (MUN82_07390): tRNA 2-thiouridine(34) synthase MnmA [K00566; EC 2.8.1.13]
- MUN82_16815: molybdenum cofactor biosynthesis protein MoaE [K03635; EC 2.8.1.12]
- moaA (MUN82_16805): GTP 3',8-cyclase MoaA [K03639; EC 4.1.99.22]
- moaD (MUN82_16810): molybdopterin converting factor subunit 1 [K03636]
- moeB (MUN82_18935): molybdopterin-synthase adenylyltransferase MoeB [K21147; EC 2.7.7.80, 2.7.7.-, 2.8.1.11, 2.8.1.-]
- MUN82_16825: NTP transferase domain-containing protein [K03637; EC 4.6.1.17]
- moaC (MUN82_16830): cyclic pyranopterin monophosphate synthase MoaC [K03637; EC 4.6.1.17]
- thiS (MUN82_18905): sulfur carrier protein ThiS [K03154]
